Pathway: Lysine degradation - Comamonas piscis
KEGG pathway cpis00310
Organism: Comamonas piscis (Prokaryotes > Bacteria > Betaproteobacteria > Comamonas)
Derived from the reference map by orthology, which does not show that the pathway is active here.
Only part of this genome's gene assignments is listed here.
Class: Metabolism > Amino acid metabolism

Reactions:
* Glutarate => Glutaryl-CoA. Glutarate + Succinyl-CoA <=> Glutaryl-CoA + Succinate (R13035, EC 2.8.3.-). Catalysed by glutaryl-CoA transferase: HS961_08960, HS961_19020.
* Acetoacetyl-CoA => Acetyl-CoA. 2 Acetyl-CoA <=> CoA + Acetoacetyl-CoA (R00238, EC 2.3.1.9). Catalysed by acetyl-CoA C-acetyltransferase: HS961_23435.
* [Dihydrolipoyllysine-residue succinyltransferase] S-glutaryldihydrolipoyllysine => Glutaryl-CoA. Glutaryl-CoA + Enzyme N6-(dihydrolipoyl)lysine <=> CoA + [Dihydrolipoyllysine-residue succinyltransferase] S-glutaryldihydrolipoyllysine (R02571, EC 2.3.1.61). Catalysed by 2-oxoglutarate dehydrogenase E2 component (dihydrolipoamide succinyltransferase): odhB (HS961_13290).
* Enzyme N6-(dihydrolipoyl)lysine => Enzyme N6-(lipoyl)lysine. Enzyme N6-(dihydrolipoyl)lysine + NAD+ <=> Enzyme N6-(lipoyl)lysine + NADH + H+ (R07618, EC 1.8.1.4). Catalysed by dihydrolipoyl dehydrogenase: lpdA (HS961_13300), lpdA (HS961_14015).
